AGORA2 Lactobacillus paracasei subsp paracasei Lpp46: Glutathione metabolism
Organism: Lactobacillus paracasei subsp paracasei Lpp46
9 reactions and 12 genes.
Reactions are grouped by the subsystem they have in other AGORA2 strains.

1. Alanyl Aminopeptidase (Cys-Gly) (AMPTASECG), EC 3.4.11.1, 3.4.11.2, 3.4.11.23, 3.4.13.-, 3.4.13.18
   L-cysteinylglycine + H2O → L-cysteine + Glycine  (cytoplasm)
   Genes: LPP46_RS04735 or LPP46_RS01665 or LPP46_RS07235 or WP_003659974.1 or WP_003566310.1

2. Gamma-Glutamylcysteine Synthetase (GLUCYS), EC 6.3.2.2
   ATP + L-cysteine + L-glutamate → ADP + gamma-L-Glutamyl-L-cysteine + H+ + phosphate  (cytoplasm)
   Genes: WP_003565027.1 or LPP46_RS10990

3. Glutathione Synthetase (GTHS), EC 6.3.2.3
   ATP + gamma-L-Glutamyl-L-cysteine + Glycine → ADP + Reduced glutathione + H+ + phosphate  (cytoplasm)

4. glutathione:NADP+ oxidoreductase (CoA-acylating) (GLTNOR)
   CoA + Reduced glutathione + NADP+ ⇌ CoA-glutathione + NADPH  (cytoplasm)
   Genes: LPP46_RS02235

5. Glutathione: 15-HPETE oxidoreductase (GOR)
   15(S)-HPETE(1-) + 2 Reduced glutathione ⇌ Oxidized glutathione + H2O + (15S)-15-Hydroxy-5,8,11-cis-13-trans-eicosatetraenoate  (cytoplasm)
   Genes: WP_003564137.1

6. glutathione disulfide reductase (GTHRD), EC 1.8.1.7
   2 Reduced glutathione + NADP+ ⇌ Oxidized glutathione + H+ + NADPH  (cytoplasm)
   Genes: WP_003571184.1 or WP_003567798.1

7. Glutathione Peroxidase (GTHP), EC 1.11.1.9
   2 Reduced glutathione + Hydrogen peroxide → Oxidized glutathione + 2 H2O  (cytoplasm)
   Genes: WP_003564137.1 or WP_003564137.1

8. Gamma-glutamyltransferase (GGTA), EC 2.3.2.2
   L-cysteinylglycine + L-glutamate → Reduced glutathione + H2O  (cytoplasm)

9. trypanothione:hydroperoxide oxidoreductase (TPTHOR)
   N1,N8-Bis(glutathionyl)spermidine + Hydroperoxide ⇌ H2O + ROH + Trypanothione disulfide  (cytoplasm)
   Genes: WP_003567571.1